urate conversion to allantoin I

Organism: Amborella trichopoda
Source: AmborellaCyc enzyme list, placed on PMN pathways by enzyme name (computationally predicted pathway/genome database)

Identifier: PWY-5691
Pathway class: Urate Degradation
Linked pathways: (S)-(+)-allantoin -> Allantoin Degradation
Evidence in the reference record: computational, experimental
References: PMID 1998721

Summary (from the reference record of this pathway):
The purine degradation pathway plays an important role in nitrogen metabolism in most organisms. The final product of de novo purine biosynthesis, IMP, is degraded through sequential enzymatic steps into urate, which contains a high level of nitrogen [PMID 11891236] (see purine nucleotides degradation I (plants)). In most organisms, including some bacteria, plants, and certain animals, urate is metabolized via a common pathway, producing the stereospecific form (S)-(+)-allantoin as the final product [PMID 16317038]. Some organisms that are not able to degrade urate include humans, apes, birds and reptiles [PMID 16462750]. It has previously been thought that allantoin is formed from urate in a single step, catalyzed by sepiapterin reductase. However, it is now established that the process involves three different enzymes [PMID 16462750]. In the first step of the pathway factor-independent urate hydroxylase catalyzes the conversion of urate to 5-hydroxyisourate. 5-hydroxyisourate is relatively unstable, and indeed decomposes in vitro to yield allantoin. However, this spontaneous reaction is unlikely to be physiologically relevant, because spontaneous decomposition yields racemic allantoin, while organisms contain mostly the (S)-(+)-allantoin enantiomer. An enzyme that catalyzes the hydrolysis of the N1-C6 bond of 5-hydroxyisourate, forming 2-oxo-4-hydroxy-4-carboxy-5-ureidoimidazoline, has been discovered and isolated from Glycine max [PMID 10567345]. An enzyme that catalyzes the decarboxylation of 2-oxo-4-hydroxy-4-carboxy-5-ureidoimidazoline to (S)-(+)-allantoin was first discovered in mouse [PMID 16462750] and later purified from Arabidopsis thaliana col[PMID 20167108, 20511299] and Bacillus subtilis [PMID 17567580]. This pathway is part of various metaboilc processes, including both degradative pathways, such as the degradation of purines to glyoxylate and urea or ammonia, and biosynthetic pathways, such as the plant biosynthesis of ureides, which is part of the mechanism used by tropical legumes to trasport the nitrogen fixed by their bacterial symbionts in the root nodules to the rest of the plant (see ureide biosynthesis).

Reaction steps:
1. urate + dioxygen + H2O => (S)-5-hydroxyisourate + hydrogen peroxide (EC 1.7.3.3; URATE-OXIDASE-RXN)
   enzyme: urate hydroxylase, encoded by V1.0_SCAFFOLD00030.139
2. (S)-5-hydroxyisourate + H2O => (S)-2-oxo-4-hydroxy-4-carboxy-5-ureidoimidazoline + H+ (EC 3.5.2.17; 3.5.2.17-RXN)
   enzyme: 5-hydroxyisourate hydrolase, encoded by V1.0_SCAFFOLD00149.65
3. H+ + (S)-2-oxo-4-hydroxy-4-carboxy-5-ureidoimidazoline => (S)-(+)-allantoin + CO2 (EC 4.1.1.97; RXN-6201)
   enzyme: 5-hydroxy-2-oxo-4-ureido-2,5-dihydro-1H imidazole-5-carboxylate decarboxylase, encoded by V1.0_SCAFFOLD00149.65

Genes (2): V1.0_SCAFFOLD00030.139, V1.0_SCAFFOLD00149.65
